AGORA2 Enterobacter ludwigii UW5: genome-scale metabolic model of Enterobacter ludwigii UW5 (version 2.01)
AGORA2 reconstructs the metabolism of human-associated microbes: drafts from KBase/ModelSEED refined with the DEMETER pipeline (Heinken et al. 2023, PMID 36658342).

The model has 1816 reactions, 1495 metabolites and 866 genes. Metabolites by compartment: cytosol 1135, extracellular space 180, periplasm 180.

Subsystems (reactions, genes):
- Transport, periplasmatic: 397, 0
- Glycerophospholipid metabolism: 190, 28
- Exchange/demand reaction: 190, 103
- Fatty acid synthesis: 145, 16
- Nucleotide interconversion: 66, 43
- Arginine and proline metabolism: 37, 47
- Glycolysis/gluconeogenesis: 35, 44
- Cell wall biosynthesis: 35, 22
- Lipopolysaccharide biosynthesis: 30, 18
- Valine, leucine, and isoleucine metabolism: 28, 29
- Methionine and cysteine metabolism: 26, 22
- Pentose phosphate pathway: 26, 31
- Pyruvate metabolism: 25, 34
- Reactions with no subsystem: 25, 13
- Citric acid cycle: 24, 27
- Starch and sucrose metabolism: 24, 22
- Glycine, serine, alanine, and threonine metabolism: 23, 26
- Pyrimidine synthesis: 23, 20
- Ubiquinone and other terpenoid-quinone biosynthesis: 22, 16
- Folate metabolism: 21, 16
- Fructose and mannose metabolism: 19, 20
- Peptide metabolism: 18, 7
- NAD metabolism: 18, 15
- Pentose and glucuronate interconversions: 16, 16
- Histidine metabolism: 16, 18
- Phenylalanine metabolism: 16, 18
- Terpenoid backbone biosynthesis: 15, 9
- Tyrosine metabolism: 13, 18
- Vitamin B6 metabolism: 13, 12
- Aminosugar metabolism: 13, 11
- Purine synthesis: 13, 12
- Vitamin B2 metabolism: 13, 12
- Purine catabolism: 12, 13
- Pyrimidine catabolism: 12, 7
- Vitamin B12 metabolism: 11, 5
- CoA synthesis: 11, 11
- Inositol phosphate metabolism: 10, 5
- Alanine and aspartate metabolism: 10, 15
- Galactose metabolism: 10, 11
- Tryptophan metabolism: 9, 10
- Fatty acid oxidation: 9, 10
- Heme synthesis: 9, 8
- Glutathione metabolism: 8, 14
- Glutamate metabolism: 8, 9
- Thiamine metabolism: 8, 9
- Lysine metabolism: 8, 7
- Butanoate metabolism: 7, 8
- Urea cycle: 7, 8
- Biotin metabolism: 7, 10
- Glyoxylate and dicarboxylate metabolism: 7, 16
- Sulfur metabolism: 7, 10
- Ascorbate and aldarate metabolism: 6, 4
- Propanoate metabolism: 6, 10
- Plant polysaccharide degradation: 5, 3
- Unassigned: 5, 4
- Beta-alanine metabolism: 4, 4
- Nucleotide salvage pathway: 4, 4
- Others: 4, 7
- Cholesterol metabolism: 4, 3
- Benzoate degradation: 3, 3
- Tetrahydrobiopterin metabolism: 3, 2
- Naphthalene degradation: 3, 1
- ROS detoxification: 3, 7
- Polycyclic aromatic hydrocarbon degradation: 2, 1
- Aminobenzoate degradation: 2, 3
- Biosynthesis of siderophore group nonribosomal peptides: 2, 4
- Nucleotide sugar metabolism: 2, 3
- tRNA Charging: 2, 2
- Drug metabolism: 2, 0
- Nitrogen metabolism: 2, 1
- Carbon fixation pathways in prokaryotes: 1, 2
- Transport, extracellular: 1, 0
- Miscellaneous: 1, 3
- Squalene and cholesterol synthesis: 1, 1
- Oxidative phosphorylation: 1, 1
- Lipoate metabolism: 1, 2
- Selenoamino acid metabolism: 1, 1